L-alanine degradation via transaminase pathway in Fusarium ambrosium

Class: Amino-acid degradation. Proteins placed by automatic annotation (unreviewed entries).

Other members. Genes: CDV31_011347 (A0A428TH83)
